EMBL GEMs Actinobaculum suis DSM 20639: Glycerophospholipid metabolism
Organism: Actinobaculum suis DSM 20639
84 reactions and 7 genes.
The model file names no subsystems; reactions are grouped by the subsystem or pathway that their identifiers have in BiGG, VMH, KEGG or MetaCyc, so a group may be only a fragment of its pathway.

- 2-Acyl-sn-glycero-3-phosphoethanolamine (n-C12:0) + ATP + Dodecanoate (n-C12:0) -> AMP + Phosphatidylethanolamine (didodecanoyl, n-C12:0) + Diphosphate in the cytosol. 2-acyl-glycerophospho-ethanolamine acyltransferase (n-C12:0), encoded by WP_065415625.1 or WP_083330029.1.
- 2-Acyl-sn-glycero-3-phosphoethanolamine (n-C14:0) + ATP + Tetradecanoate (n-C14:0) -> AMP + Phosphatidylethanolamine (ditetradecanoyl, n-C14:0) + Diphosphate in the cytosol. 2-acyl-glycerophospho-ethanolamine acyltransferase (n-C14:0), encoded by WP_065415625.1 or WP_083330029.1.
- 2-Acyl-sn-glycero-3-phosphoglycerol (n-C12:0) + ATP + Dodecanoate (n-C12:0) -> AMP + Phosphatidylglycerol (didodecanoyl, n-C12:0) + Diphosphate in the cytosol. 2-acyl-glycerophospho-glycerol acyltransferase (n-C12:0), encoded by WP_065415625.1 or WP_083330029.1.
- 2-Acyl-sn-glycero-3-phosphoglycerol (n-C14:0) + ATP + Tetradecanoate (n-C14:0) -> AMP + Phosphatidylglycerol (ditetradecanoyl, n-C14:0) + Diphosphate in the cytosol. 2-acyl-glycerophospho-glycerol acyltransferase (n-C14:0), encoded by WP_065415625.1 or WP_083330029.1.
- Acetol + H+ + NADH -> (R)-Propane-1,2-diol + NAD+ in the cytosol. Aldose reductase (acetol), no gene assigned.
- 1,2-Diacyl-sn-glycerol (didodecanoyl, n-C12:0) + ATP -> ADP + H+ + 1,2-didodecanoyl-sn-glycerol 3-phosphate in the cytosol. Diacylglycerol kinase (n-C12:0), no gene assigned.
- CTP + H+ + 1,2-didodecanoyl-sn-glycerol 3-phosphate -> CDP-1,2-didodecanoylglycerol + Diphosphate in the cytosol. CDP-diacylglycerol synthetase (n-C12:0) (EC 2.7.7.41), no gene assigned.
- CDP-1,2-didodecanoylglycerol + Glycerol 3-phosphate -> CMP + H+ + Phosphatidylglycerophosphate (didodecanoyl, n-C12:0) in the cytosol. Phosphatidylglycerol synthase (n-C12:0) (EC 2.7.8.5), no gene assigned.
- 1,2-Diacyl-sn-glycerol (ditetradecanoyl, n-C14:0) + ATP -> ADP + H+ + 1,2-ditetradecanoyl-sn-glycerol 3-phosphate in the cytosol. Diacylglycerol kinase (n-C14:0), no gene assigned.
- CTP + H+ + 1,2-ditetradecanoyl-sn-glycerol 3-phosphate -> CDP-1,2-ditetradecanoylglycerol + Diphosphate in the cytosol. CDP-diacylglycerol synthetase (n-C14:0) (EC 2.7.7.41), no gene assigned.
- CDP-1,2-ditetradecanoylglycerol + Glycerol 3-phosphate -> CMP + H+ + Phosphatidylglycerophosphate (ditetradecanoyl, n-C14:0) in the cytosol. Phosphatidylglycerol synthase (n-C14:0), no gene assigned.
- 1,2-Diacyl-sn-glycerol (dihexadecanoyl, n-C16:0) + ATP -> ADP + H+ + 1,2-dihexadecanoyl-sn-glycerol 3-phosphate in the cytosol. Diacylglycerol kinase (n-C16:0) (EC 2.7.1.107), no gene assigned.
- CTP + H+ + 1,2-dihexadecanoyl-sn-glycerol 3-phosphate -> CDP-1,2-dihexadecanoylglycerol + Diphosphate in the cytosol. CDP-diacylglycerol synthetase (n-C16:0) (EC 2.7.7.41), encoded by WP_083329956.1.
- CDP-1,2-dihexadecanoylglycerol + Glycerol 3-phosphate -> CMP + H+ + Phosphatidylglycerophosphate (dihexadecanoyl, n-C16:0) in the cytosol. Phosphatidylglycerol synthase (n-C16:0) (EC 2.7.8.5), encoded by WP_065414473.1.
- Sn-Glycero-3-phosphoethanolamine + H2O -> Ethanolamine + Glycerol 3-phosphate + H+ in the cytosol. Glycerophosphodiester phosphodiesterase (Glycerophosphoethanolamine) (EC 3.1.4.46), encoded by WP_083330081.1 or WP_083330184.1.
- Dodecanoyl-ACP (n-C12:0ACP) + Glycerol 3-phosphate -> 1-dodecanoyl-sn-glycerol 3-phosphate + Acyl carrier protein in the cytosol. Glycerol-3-phosphate acyltransferase (C12:0) (EC 2.3.1.15), no gene assigned.
- 1-dodecanoyl-sn-glycerol 3-phosphate + Dodecanoyl-ACP (n-C12:0ACP) -> Acyl carrier protein + 1,2-didodecanoyl-sn-glycerol 3-phosphate in the cytosol. 1-tetradecanoyl-sn-glycerol 3-phosphate O-acyltransferase (n-C12:0) (EC 2.3.1.51), encoded by WP_049619711.1.
- Glycerol 3-phosphate + Myristoyl-ACP (n-C14:0ACP) -> 1-tetradecanoyl-sn-glycerol 3-phosphate + Acyl carrier protein in the cytosol. Glycerol-3-phosphate acyltransferase (C14:0) (EC 2.3.1.15), no gene assigned.
- 1-tetradecanoyl-sn-glycerol 3-phosphate + Myristoyl-ACP (n-C14:0ACP) -> Acyl carrier protein + 1,2-ditetradecanoyl-sn-glycerol 3-phosphate in the cytosol. 1-tetradecanoyl-sn-glycerol 3-phosphate O-acyltransferase (n-C14:0) (EC 2.3.1.51), encoded by WP_049619711.1.
- Glycerol 3-phosphate + Cis-tetradec-7-enoyl-[acyl-carrier protein] (n-C14:1) -> 1-tetradec-7-enoyl-sn-glycerol 3-phosphate + Acyl carrier protein in the cytosol. Glycerol-3-phosphate acyltransferase (C14:1) (EC 2.3.1.15), no gene assigned.
- 1-tetradec-7-enoyl-sn-glycerol 3-phosphate + Cis-tetradec-7-enoyl-[acyl-carrier protein] (n-C14:1) -> Acyl carrier protein + 1,2-ditetradec-7-enoyl-sn-glycerol 3-phosphate in the cytosol. 1-tetradec-7-enoyl-sn-glycerol 3-phosphate O-acyltransferase (n-C14:1) (EC 2.3.1.51), encoded by WP_049619711.1.
- Glycerol 3-phosphate + Palmitoyl-ACP (n-C16:0ACP) -> 1-hexadecanoyl-sn-glycerol 3-phosphate + Acyl carrier protein in the cytosol. Glycerol-3-phosphate acyltransferase (C16:0) (EC 2.3.1.15), no gene assigned.
- 1-hexadecanoyl-sn-glycerol 3-phosphate + Palmitoyl-ACP (n-C16:0ACP) -> Acyl carrier protein + 1,2-dihexadecanoyl-sn-glycerol 3-phosphate in the cytosol. 1-hexadecanoyl-sn-glycerol 3-phosphate O-acyltransferase (n-C16:0) (EC 2.3.1.51), encoded by WP_049619711.1.
- Glycerol 3-phosphate + Cis-hexadec-9-enoyl-[acyl-carrier protein] (n-C16:1) -> 1-hexadec-9-enoyl-sn-glycerol 3-phosphate + Acyl carrier protein in the cytosol. Glycerol-3-phosphate acyltransferase (C16:1) (EC 2.3.1.15), no gene assigned.
- 1-hexadec-9-enoyl-sn-glycerol 3-phosphate + Cis-hexadec-9-enoyl-[acyl-carrier protein] (n-C16:1) -> Acyl carrier protein + 1,2-dihexadec-9-enoyl-sn-glycerol 3-phosphate in the cytosol. 1-hexadec-7-enoyl-sn-glycerol 3-phosphate O-acyltransferase (n-C16:1) (EC 2.3.1.51), encoded by WP_049619711.1.
- Glycerol 3-phosphate + Octadecanoyl-ACP (n-C18:0ACP) -> 1-octadecanoyl-sn-glycerol 3-phosphate + Acyl carrier protein in the cytosol. Glycerol-3-phosphate acyltransferase (C18:0) (EC 2.3.1.15), no gene assigned.
- 1-octadecanoyl-sn-glycerol 3-phosphate + Octadecanoyl-ACP (n-C18:0ACP) -> Acyl carrier protein + 1,2-dioctadecanoyl-sn-glycerol 3-phosphate in the cytosol. 1-octadecanoyl-sn-glycerol 3-phosphate O-acyltransferase (n-C18:0) (EC 2.3.1.51), encoded by WP_049619711.1.
- CTP + H+ + 1,2-dioctadecanoyl-sn-glycerol 3-phosphate -> CDP-1,2-dioctadecanoylglycerol + Diphosphate in the cytosol. CDP-diacylglycerol synthetase (n-C18:0) (EC 2.7.7.41), no gene assigned.
- CDP-1,2-dioctadecanoylglycerol + Glycerol 3-phosphate -> CMP + H+ + Phosphatidylglycerophosphate (dioctadecanoyl, n-C18:0) in the cytosol. Phosphatidylglycerol synthase (n-C18:0) (EC 2.7.8.5), no gene assigned.
- Glycerol 3-phosphate + Cis-octadec-11-enoyl-[acyl-carrier protein] (n-C18:1) -> 1-octadec-11-enoyl-sn-glycerol 3-phosphate + Acyl carrier protein in the cytosol. Glycerol-3-phosphate acyltransferase (C18:1) (EC 2.3.1.15), no gene assigned.
- 1-octadec-11-enoyl-sn-glycerol 3-phosphate + Cis-octadec-11-enoyl-[acyl-carrier protein] (n-C18:1) -> Acyl carrier protein + 1,2-dioctadec-11-enoyl-sn-glycerol 3-phosphate in the cytosol. 1-octadec-7-enoyl-sn-glycerol 3-phosphate O-acyltransferase (n-C18:1) (EC 2.3.1.51), encoded by WP_049619711.1.
- CTP + H+ + 1,2-dioctadec-11-enoyl-sn-glycerol 3-phosphate -> CDP-1,2-dioctadec-11-enoylglycerol + Diphosphate in the cytosol. CDP-diacylglycerol synthetase (n-C18:1) (EC 2.7.7.41), no gene assigned.
- CDP-1,2-dioctadec-11-enoylglycerol + Glycerol 3-phosphate -> CMP + H+ + Phosphatidylglycerophosphate (dioctadec-11-enoyl, n-C18:1) in the cytosol. Phosphatidylglycerol synthase (n-C18:1) (EC 2.7.8.5), no gene assigned.
- 2-tetradec-7-enoyl-sn-glycerol 3-phosphate + H2O -> Glycerol 3-phosphate + 2 H+ + Tetradecenoate (n-C14:1) in the cytosol. Lysophospholipase L2 (2-acylglycerophosphotidate, n-C14:1) (EC 3.1.1.5), no gene assigned.
- 2-Acyl-sn-glycero-3-phosphoethanolamine (n-C14:1) + ATP + Tetradecenoate (n-C14:1) -> AMP + Phosphatidylethanolamine (ditetradec-7-enoyl, n-C14:1) + Diphosphate in the cytosol. 2-acyl-glycerophospho-ethanolamine acyltransferase (n-C14:1), encoded by WP_065415625.1 or WP_083330029.1.
- 2-Acyl-sn-glycero-3-phosphoglycerol (n-C14:1) + ATP + Tetradecenoate (n-C14:1) -> AMP + Phosphatidylglycerol (ditetradec-7-enoyl, n-C14:1) + Diphosphate in the cytosol. 2-acyl-glycerophospho-glycerol acyltransferase (n-C14:1), encoded by WP_065415625.1 or WP_083330029.1.
- 2-hexadec-9-enoyl-sn-glycerol 3-phosphate + H2O -> Glycerol 3-phosphate + 2 H+ + Hexadecenoate (n-C16:1) in the cytosol. Lysophospholipase L2 (2-acylglycerophosphotidate, n-C16:1), no gene assigned.
- 2-Acyl-sn-glycero-3-phosphoethanolamine (n-C16:1) + ATP + Hexadecenoate (n-C16:1) -> AMP + Phosphatidylethanolamine (dihexadec-9enoyl, n-C16:1) + Diphosphate in the cytosol. 2-acyl-glycerophospho-ethanolamine acyltransferase (n-C16:1), encoded by WP_065415625.1 or WP_083330029.1.
- 2-Acyl-sn-glycero-3-phosphoglycerol (n-C16:1) + ATP + Hexadecenoate (n-C16:1) -> AMP + Phosphatidylglycerol (dihexadec-9-enoyl, n-C16:1) + Diphosphate in the cytosol. 2-acyl-glycerophospho-glycerol acyltransferase (n-C16:1), encoded by WP_065415625.1 or WP_083330029.1.
- 2-octadecanoyl-sn-glycerol 3-phosphate + H2O -> Glycerol 3-phosphate + 2 H+ + Octadecanoate (n-C18:0) in the cytosol. Lysophospholipase L2 (2-acylglycerophosphotidate, n-C18:0) (EC 3.1.1.5), no gene assigned.
- 2-Acyl-sn-glycero-3-phosphoethanolamine (n-C18:0) + ATP + Octadecanoate (n-C18:0) -> AMP + Phosphatidylethanolamine (dioctadecanoyl, n-C18:0) + Diphosphate in the cytosol. 2-acyl-glycerophospho-ethanolamine acyltransferase (n-C18:0) (EC 2.3.1.40), encoded by WP_065415625.1 or WP_083330029.1.
- 2-Acyl-sn-glycero-3-phosphoglycerol (n-C18:0) + ATP + Octadecanoate (n-C18:0) -> AMP + Phosphatidylglycerol (dioctadecanoyl, n-C18:0) + Diphosphate in the cytosol. 2-acyl-glycerophospho-glycerol acyltransferase (n-C18:0), encoded by WP_065415625.1 or WP_083330029.1.
- 2-octadec-11-enoyl-sn-glycerol 3-phosphate + H2O -> Glycerol 3-phosphate + 2 H+ + Octadecenoate (n-C18:1) in the cytosol. Lysophospholipase L2 (2-acylglycerophosphotidate, n-C18:1), no gene assigned.
- 2-Acyl-sn-glycero-3-phosphoethanolamine (n-C18:1) + ATP + Octadecenoate (n-C18:1) -> AMP + Phosphatidylethanolamine (dioctadec-11-enoyl, n-C18:1) + Diphosphate in the cytosol. 2-acyl-glycerophospho-ethanolamine acyltransferase (n-C18:1), encoded by WP_065415625.1 or WP_083330029.1.
- 2-Acyl-sn-glycero-3-phosphoglycerol (n-C18:1) + ATP + Octadecenoate (n-C18:1) -> AMP + Phosphatidylglycerol (dioctadec-11-enoyl, n-C18:1) + Diphosphate in the cytosol. 2-acyl-glycerophospho-glycerol acyltransferase (n-C18:1), encoded by WP_065415625.1 or WP_083330029.1.
- 2-Acyl-sn-glycero-3-phosphoglycerol (n-C16:0) + H2O -> Glycerophosphoglycerol + H+ + Hexadecanoate (n-C16:0) in the cytosol. Lysophospholipase L2 (2-acylglycerophosphoglycerol, n-C16:0), no gene assigned.
- Glycerophosphoglycerol + H2O -> Glycerol + Glycerol 3-phosphate + H+ in the cytosol. Glycerophosphodiester phosphodiesterase (Glycerophosphoglycerol) (EC 3.1.4.46), encoded by WP_083330184.1.
- 2-Acyl-sn-glycero-3-phosphoethanolamine (n-C16:0) + ATP + Hexadecanoate (n-C16:0) -> AMP + Phosphatidylethanolamine (dihexadecanoyl, n-C16:0) + Diphosphate in the cytosol. 2-acyl-glycerophospho-ethanolamine acyltransferase (n-C16:0) (EC 2.3.1.40), encoded by WP_065415625.1 or WP_083330029.1.
- 2-Acyl-sn-glycero-3-phosphoglycerol (n-C16:0) + ATP + Hexadecanoate (n-C16:0) -> AMP + Phosphatidylglycerol (dihexadecanoyl, n-C16:0) + Diphosphate in the cytosol. 2-acyl-glycerophospho-glycerol acyltransferase (n-C16:0), encoded by WP_065415625.1 or WP_083330029.1.
- H2O + 1,2-didodecanoyl-sn-glycerol 3-phosphate -> 1,2-Diacyl-sn-glycerol (didodecanoyl, n-C12:0) + Phosphate in the periplasm. Phosphatidate phosphatase (periplasmic, n-C12:0), no gene assigned.
- H2O + 1,2-ditetradecanoyl-sn-glycerol 3-phosphate -> 1,2-Diacyl-sn-glycerol (ditetradecanoyl, n-C14:0) + Phosphate in the periplasm. Phosphatidate phosphatase (periplasmic, n-C14:0), no gene assigned.
- H2O + 1,2-dihexadecanoyl-sn-glycerol 3-phosphate -> 1,2-Diacyl-sn-glycerol (dihexadecanoyl, n-C16:0) + Phosphate in the periplasm. Phosphatidate phosphatase (periplasmic, n-C16:0) (EC 3.1.3.4), no gene assigned.
- H2O + Phosphatidylglycerophosphate (didodecanoyl, n-C12:0) -> Phosphatidylglycerol (didodecanoyl, n-C12:0) + Phosphate in the periplasm. Phosphatidylglycerol phosphate phosphatase (periplasm, n-C14:0) (EC 3.1.3.27), no gene assigned.
- H2O + Phosphatidylglycerol (didodecanoyl, n-C12:0) -> 2-Acyl-sn-glycero-3-phosphoglycerol (n-C12:0) + Dodecanoate (n-C12:0) + H+ in the periplasm. Phospholipase A1 (phosphatidylglycerol, n-C12:0) (periplasm), no gene assigned.
- H2O + Phosphatidylglycerol (didodecanoyl, n-C12:0) -> 1-Acyl-sn-glycero-3-phosphoglycerol (n-C12:0) + Dodecanoate (n-C12:0) + H+ in the periplasm. Phospholipase A2 (phosphatidylglycerol, n-C12:0) (periplasm), no gene assigned.
- 1-Acyl-sn-glycero-3-phosphoglycerol (n-C12:0) + H2O -> Dodecanoate (n-C12:0) + Glycerophosphoglycerol + H+ in the periplasm. Lysophospholipase L1 (2-acylglycerophosphoglycerol, n-C12:0) (periplasm), no gene assigned.
- H2O + Phosphatidylglycerophosphate (ditetradecanoyl, n-C14:0) -> Phosphatidylglycerol (ditetradecanoyl, n-C14:0) + Phosphate in the periplasm. Phosphatidylglycerol phosphate phosphatase (periplasm, n-C14:0), no gene assigned.
- H2O + Phosphatidylglycerol (ditetradecanoyl, n-C14:0) -> 2-Acyl-sn-glycero-3-phosphoglycerol (n-C14:0) + H+ + Tetradecanoate (n-C14:0) in the periplasm. Phospholipase A1 (phosphatidylglycerol, n-C14:0) (periplasm), no gene assigned.
- H2O + Phosphatidylglycerol (ditetradecanoyl, n-C14:0) -> 1-Acyl-sn-glycero-3-phosphoglycerol (n-C14:0) + H+ + Tetradecanoate (n-C14:0) in the periplasm. Phospholipase A2 (phosphatidylglycerol, n-C14:0) (periplasm), no gene assigned.
- 1-Acyl-sn-glycero-3-phosphoglycerol (n-C14:0) + H2O -> Glycerophosphoglycerol + H+ + Tetradecanoate (n-C14:0) in the periplasm. Lysophospholipase L1 (2-acylglycerophosphoglycerol, n-C14:0) (periplasm), no gene assigned.
- H2O + Phosphatidylglycerophosphate (dihexadecanoyl, n-C16:0) -> Phosphatidylglycerol (dihexadecanoyl, n-C16:0) + Phosphate in the periplasm. Phosphatidylglycerol phosphate phosphatase (periplasm, n-C16:0) (EC 3.1.3.27), no gene assigned.
- H2O + Phosphatidylglycerol (dihexadecanoyl, n-C16:0) -> 2-Acyl-sn-glycero-3-phosphoglycerol (n-C16:0) + H+ + Hexadecanoate (n-C16:0) in the periplasm. Phospholipase A1 (phosphatidylglycerol, n-C16:0) (periplasm), no gene assigned.
- H2O + Phosphatidylglycerophosphate (dioctadecanoyl, n-C18:0) -> Phosphatidylglycerol (dioctadecanoyl, n-C18:0) + Phosphate in the periplasm. Phosphatidylglycerol phosphate phosphatase (periplasm, n-C18:0) (EC 3.1.3.27), no gene assigned.
- H2O + Phosphatidylglycerol (dioctadecanoyl, n-C18:0) -> 2-Acyl-sn-glycero-3-phosphoglycerol (n-C18:0) + H+ + Octadecanoate (n-C18:0) in the periplasm. Phospholipase A1 (phosphatidylglycerol, n-C18:0) (periplasm), no gene assigned.
- H2O + Phosphatidylglycerol (dioctadecanoyl, n-C18:0) -> 1-Acyl-sn-glycero-3-phosphoglycerol (n-C18:0) + H+ + Octadecanoate (n-C18:0) in the periplasm. Phospholipase A2 (phosphatidylglycerol, n-C18:0) (periplasm), no gene assigned.
- 1-Acyl-sn-glycero-3-phosphoglycerol (n-C18:0) + H2O -> Glycerophosphoglycerol + H+ + Octadecanoate (n-C18:0) in the periplasm. Lysophospholipase L1 (2-acylglycerophosphoglycerol, n-C18:0) (periplasm), no gene assigned.
- H2O + Phosphatidylglycerophosphate (dioctadec-11-enoyl, n-C18:1) -> Phosphatidylglycerol (dioctadec-11-enoyl, n-C18:1) + Phosphate in the periplasm. Phosphatidylglycerol phosphate phosphatase (periplasm, n-C18:1) (EC 3.1.3.27), no gene assigned.
- H2O + Phosphatidylglycerol (dioctadec-11-enoyl, n-C18:1) -> 2-Acyl-sn-glycero-3-phosphoglycerol (n-C18:1) + H+ + Octadecenoate (n-C18:1) in the periplasm. Phospholipase A1 (phosphatidylglycerol, n-C18:1) (periplasm), no gene assigned.
- H2O + Phosphatidylglycerol (dioctadec-11-enoyl, n-C18:1) -> 1-Acyl-sn-glycero-3-phosphoglycerol (n-C18:1) + H+ + Octadecenoate (n-C18:1) in the periplasm. Phospholipase A2 (phosphatidylglycerol, n-C18:1) (periplasm), no gene assigned.
- 1-Acyl-sn-glycero-3-phosphoglycerol (n-C18:1) + H2O -> Glycerophosphoglycerol + H+ + Octadecenoate (n-C18:1) in the periplasm. Lysophospholipase L1 (2-acylglycerophosphoglycerol, n-C18:1) (periplasm), no gene assigned.
- H2O + 1,2-ditetradec-7-enoyl-sn-glycerol 3-phosphate -> 2-tetradec-7-enoyl-sn-glycerol 3-phosphate + Tetradecenoate (n-C14:1) in the periplasm. Phospholipase A1 (phosphatidate, n-C14:1) (periplasm) (EC 3.1.1.32), no gene assigned.
- H2O + 1,2-dihexadec-9-enoyl-sn-glycerol 3-phosphate -> 2-hexadec-9-enoyl-sn-glycerol 3-phosphate + Hexadecenoate (n-C16:1) in the periplasm. Phospholipase A1 (phosphatidate, n-C16:1) (periplasm), no gene assigned.
- H2O + 1,2-dioctadecanoyl-sn-glycerol 3-phosphate -> 2-octadecanoyl-sn-glycerol 3-phosphate + Octadecanoate (n-C18:0) in the periplasm. Phospholipase A1 (phosphatidate, n-C18:0) (periplasm) (EC 3.1.1.32), no gene assigned.
- H2O + 1,2-dioctadec-11-enoyl-sn-glycerol 3-phosphate -> 2-octadec-11-enoyl-sn-glycerol 3-phosphate + Octadecenoate (n-C18:1) in the periplasm. Phospholipase A1 (phosphatidate, n-C18:1) (periplasm), no gene assigned.
- H2O + Phosphatidylethanolamine (didodecanoyl, n-C12:0) -> 2-Acyl-sn-glycero-3-phosphoethanolamine (n-C12:0) + Dodecanoate (n-C12:0) + H+ in the periplasm. Phospholipase A1 (phosphatidylethanolamine, n-C12:0) (periplasm), no gene assigned.
- H2O + Phosphatidylethanolamine (ditetradecanoyl, n-C14:0) -> 2-Acyl-sn-glycero-3-phosphoethanolamine (n-C14:0) + H+ + Tetradecanoate (n-C14:0) in the periplasm. Phospholipase A1 (phosphatidylethanolamine, n-C14:0) (periplasm), no gene assigned.
- H2O + Phosphatidylethanolamine (ditetradec-7-enoyl, n-C14:1) -> 2-Acyl-sn-glycero-3-phosphoethanolamine (n-C14:1) + H+ + Tetradecenoate (n-C14:1) in the periplasm. Phospholipase A1 (phosphatidylethanolamine, n-C14:1) (periplasm), no gene assigned.
- H2O + Phosphatidylethanolamine (dihexadecanoyl, n-C16:0) -> 2-Acyl-sn-glycero-3-phosphoethanolamine (n-C16:0) + H+ + Hexadecanoate (n-C16:0) in the periplasm. Phospholipase A1 (phosphatidylethanolamine, n-C16:0) (periplasm) (EC 3.1.1.32), no gene assigned.
- H2O + Phosphatidylethanolamine (dihexadec-9enoyl, n-C16:1) -> 2-Acyl-sn-glycero-3-phosphoethanolamine (n-C16:1) + H+ + Hexadecenoate (n-C16:1) in the periplasm. Phospholipase A1 (phosphatidylethanolamine, n-C16:1) (periplasm), no gene assigned.
- H2O + Phosphatidylethanolamine (dioctadecanoyl, n-C18:0) -> 2-Acyl-sn-glycero-3-phosphoethanolamine (n-C18:0) + H+ + Octadecanoate (n-C18:0) in the periplasm. Phospholipase A1 (phosphatidylethanolamine, n-C18:0) (periplasm) (EC 3.1.1.32), no gene assigned.
- H2O + Phosphatidylethanolamine (dioctadec-11-enoyl, n-C18:1) -> 2-Acyl-sn-glycero-3-phosphoethanolamine (n-C18:1) + H+ + Octadecenoate (n-C18:1) in the periplasm. Phospholipase A1 (phosphatidylethanolamine, n-C18:1) (periplasm), no gene assigned.
- H2O + Phosphatidylglycerol (ditetradec-7-enoyl, n-C14:1) -> 2-Acyl-sn-glycero-3-phosphoglycerol (n-C14:1) + H+ + Tetradecenoate (n-C14:1) in the periplasm. Phospholipase A1 (phosphatidylglycerol, n-C14:1) (periplasm), no gene assigned.
- H2O + Phosphatidylglycerol (dihexadec-9-enoyl, n-C16:1) -> 2-Acyl-sn-glycero-3-phosphoglycerol (n-C16:1) + H+ + Hexadecenoate (n-C16:1) in the periplasm. Phospholipase A1 (phosphatidylglycerol, n-C16:1) (periplasm), no gene assigned.
- 5 H+ + 3 NADH + Sulfite -> 3 H2O + Hydrogen sulfide + 3 NAD+ in the cytosol. Sulfite reductase, no gene assigned.

Genes: WP_065415625.1, WP_083330029.1, WP_049619711.1, WP_083329956.1, WP_083330081.1, WP_083330184.1, WP_065414473.1